Organism: Salegentibacter holothuriorum. Proteins placed by automatic annotation (unreviewed entries).

Sub-pathway: L-alanine and anthranilate from L-kynurenine
Step 1 of 1: kynureninase (EC 3.7.1.3). Genes: kynU (SAMN05660776_2389, A0A1T5D4K3)
  3-hydroxy-L-kynurenine + H2O = 3-hydroxyanthranilate + L-alanine + H(+) [RHEA:25143]
  L-kynurenine + H2O = anthranilate + L-alanine + H(+) [RHEA:16813]

Pathway: L-kynurenine degradation (amino-acid degradation) in Salegentibacter holothuriorum.
